Organism: Anopheles quadriannulatus. Proteins placed by automatic annotation (unreviewed entries).

Member: dihydropyrimidine dehydrogenase (NADP(+)) (EC 1.3.1.2). Genes: AQUA010844 (A0A182XLU9)
  5,6-dihydrouracil + NADP(+) = uracil + NADPH + H(+) [RHEA:18093]

Pathway: beta-alanine biosynthesis (amino-acid biosynthesis) in Anopheles quadriannulatus.
